A KEGG organism pathway
Organism: Meleagris gallopavo (turkey) (Eukaryotes > Animals > Birds > Galliformes)
Projected from a reference pathway through KEGG orthologs, so not all of it need apply to this organism.

[Genes]
  POLE3 (100549999): DNA polymerase epsilon subunit 3 [K02326; EC 2.7.7.7]
  RUVBL1 (100550454): ruvB-like 1 [K04499; EC 5.6.2.4]
  UCHL5 (100540952): ubiquitin carboxyl-terminal hydrolase isozyme L5 isoform X1 [K05610; EC 3.4.19.12]
  ACTB (100303677): actin, cytoplasmic 1 [K05692]
  100542800: actin, cytoplasmic type 5 [K05692]
  ACTG1 (100544583): actin, cytoplasmic 2-like [K05692]
  HDAC2 (100541443): histone deacetylase 2 [K06067; EC 3.5.1.98]
  HDAC1 (100546927): histone deacetylase 1 [K06067; EC 3.5.1.98]
  TRRAP (100544412): transformation/transcription domain-associated protein isoform X1 [K08874]
  YY1 (100547323): transcriptional repressor protein YY1 [K09201]
  100539040: histone H2A.J-like [K11251]
  H2AX (100541781): histone H2A [K11251]
  100542665: histone H2A type 2-B isoform X1 [K11251]
  100542821: histone H2A.J [K11251]
  100542972: histone H2A type 2-B-like [K11251]
  MACROH2A2 (100543567): core histone macro-H2A.2 isoform X1 [K11251]
  100544848: histone H2A-IV-like [K11251]
  H2AZ1 (100545477): histone H2A.Z [K11251]
  MACROH2A1 (104909340): core histone macro-H2A.1 [K11251]
  104910706: histone H2A-like [K11251]
  104910710: histone H2A-IV [K11251]
  H2AZ2 (104915823): LOW QUALITY PROTEIN: histone H2A.V-like [K11251]
  104916647: histone H2A-like [K11251]
  ING3 (100542882): inhibitor of growth protein 3 [K11319]
  EP400 (100547851): E1A-binding protein p400 [K11320; EC 5.6.2.-]
  BRD8 (100548611): bromodomain-containing protein 8 [K11321]
  EPC1 (100538476): enhancer of polycomb-like protein [K11322]
  EPC2 (100545792): enhancer of polycomb-like protein [K11322]
  DMAP1 (100544915): DNA methyltransferase 1-associated protein 1 [K11324]
  MORF4L1 (100549836): mortality factor 4-like protein 1 [K11339]
  ACTL6A (100549222): actin-like protein 6A [K11340]
  YEATS4 (100547659): YEATS domain-containing protein 4 [K11341]
  MRGBP (100546522): MRG-binding protein [K11343]
  MEAF6 (100541683): chromatin modification-related protein EAF6 [K11344]
  MBD3 (100548371): methyl-CpG-binding domain protein 3 [K11591]
  CHD4 (100539798): chromodomain-helicase-DNA-binding protein 4 [K11643; EC 5.6.2.-]
  SMARCB1 (100545696): SWI/SNF-related matrix-associated actin-dependent regulator of chromatin subfamily B member 1 [K11648]
  SMARCC1 (100547883): SWI/SNF-related matrix-associated actin-dependent regulator of chromatin subfamily C [K11649]
  SMARCC2 (104915810): SWI/SNF-related matrix-associated actin-dependent regulator of chromatin subfamily C [K11649]
  SMARCD2 (100539844): SWI/SNF-related matrix-associated actin-dependent regulator of chromatin subfamily D [K11650]
  SMARCD1 (100542351): SWI/SNF-related matrix-associated actin-dependent regulator of chromatin subfamily D [K11650]
  SMARCD3 (100543126): SWI/SNF-related matrix-associated actin-dependent regulator of chromatin subfamily D [K11650]
  SMARCE1 (100540719): SWI/SNF-related matrix-associated actin-dependent regulator of chromatin subfamily E member 1 [K11651]
  ARID1A (100541846): AT-rich interactive domain-containing protein 1A [K11653]
  ARID1B (100545722): LOW QUALITY PROTEIN: AT-rich interactive domain-containing protein 1B [K11653]
  SMARCA5 (100544130): SWI/SNF-related matrix-associated actin-dependent regulator of chromatin subfamily A member 5 [K11654; EC 5.6.2.-]
  BAZ1A (100549416): bromodomain adjacent to zinc finger domain protein 1A [K11655]
  CHRAC1 (100551256): chromatin accessibility complex protein 1 [K11656]
  RSF1 (100542780): remodeling and spacing factor 1 [K11657]
  BAZ1B (104913879): bromodomain adjacent to zinc finger domain protein 1B [K11658]
  RBBP7 (100540106): histone-binding protein RBBP7 [K11659]
  MTA3 (100543291): metastasis-associated protein MTA3 [K11660]
  MTA1 (100544094): metastasis-associated protein MTA1 isoform X2 [K11660]
  ACTR6 (100550372): LOW QUALITY PROTEIN: actin-related protein 6 [K11662]
  VPS72 (100542658): vacuolar protein sorting-associated protein 72 [K11664]
  INO80 (100541096): chromatin-remodeling ATPase INO80 [K11665; EC 5.6.2.-]
  INO80B (104916150): INO80 complex subunit B [K11666]
  INO80C (100544545): INO80 complex subunit C [K11667]
  INO80D (100540437): INO80 complex subunit D [K11668]
  NFRKB (100545394): nuclear factor related to kappa-B-binding protein [K11671]
  ACTR5 (100546730): actin-related protein 5 [K11672]
  ACTR8 (100545899): actin-related protein 8 [K11673]
  MCRS1 (100550167): microspherule protein 1 [K11674]
  BRD7 (100548760): bromodomain-containing protein 7 [K11723]
  SMARCA1 (100538896): SWI/SNF-related matrix-associated actin-dependent regulator of chromatin subfamily A member 1 [K11727; EC 5.6.2.-]
  BPTF (104913805): nucleosome-remodeling factor subunit BPTF [K11728]
  PBRM1 (100538590): protein polybromo-1 [K11757]
  ARID2 (100540202): AT-rich interactive domain-containing protein 2 [K11765]
  100548015: zinc finger protein ubi-d4-like [K13196]
  SS18 (100541141): protein SSXT [K15623]
  SS18L1 (100544677): protein SSXT [K15623]
  BRD9 (100543296): bromodomain-containing protein 9 [K22184]
  PHF10 (100544381): BRG1-associated factor 45A [K22197]
  DPF3 (100549058): zinc finger protein neuro-d4/cer-d4 [K22198]
  GATAD2A (100543389): transcriptional repressor p66-alpha isoform X2 [K23194]
  GATAD2B (104915854): transcriptional repressor p66-beta [K23194]
  PHF6 (100550600): PHD finger protein 6 isoform X1 [K23310]
  BCL7A (100545284): B-cell CLL/lymphoma 7 protein [K25605]
  BCL7B (100546116): B-cell CLL/lymphoma 7 protein [K25605]
  CECR2 (100547920): cat eye syndrome critical region protein 2 [K25830]
  BAZ2B (100547016): bromodomain adjacent to zinc finger domain protein 2B [K26167]
  CDK2AP1 (100540401): cyclin-dependent kinase 2-associated protein 1 [K26454]

Name of this pathway: ATP-dependent chromatin remodeling - Meleagris gallopavo (turkey)
KEGG pathway mgp03082
Class: Genetic Information Processing > Chromosome
